Organism: Microbacterium trichothecenolyticum. Proteins placed by automatic annotation (unreviewed entries).

Member: glycine hydroxymethyltransferase (EC 2.1.2.1). Genes: glyA1 (RS82_03021, A0A0M2HAN8)
  (6R)-5,10-methylene-5,6,7,8-tetrahydrofolate + glycine + H2O = (6S)-5,6,7,8-tetrahydrofolate + L-serine [RHEA:15481]
Member: methylenetetrahydrofolate reductase (NADH) (EC 1.5.1.54); methylenetetrahydrofolate reductase [NAD(P)H] (EC 1.5.1.20). Genes: metF (RS82_00928, A0A0M2HCM8), RS82_01937 (A0A0M2HFF7)
  (6S)-5-methyl-5,6,7,8-tetrahydrofolate + NAD(+) = (6R)-5,10-methylene-5,6,7,8-tetrahydrofolate + NADH + H(+) [RHEA:19821]
Member: formate--tetrahydrofolate ligase (EC 6.3.4.3). Genes: fhs (RS82_01239, A0A0M2HB77)
  (6S)-5,6,7,8-tetrahydrofolate + formate + ATP = (6R)-10-formyltetrahydrofolate + ADP + phosphate [RHEA:20221]
Member: methenyltetrahydrofolate cyclohydrolase (EC 3.5.4.9); methylenetetrahydrofolate dehydrogenase (NADP(+)) (EC 1.5.1.5). Genes: folD (RS82_03022, A0A0M2H907)
  (6R)-5,10-methenyltetrahydrofolate + H2O = (6R)-10-formyltetrahydrofolate + H(+) [RHEA:23700]
  (6R)-5,10-methylene-5,6,7,8-tetrahydrofolate + NADP(+) = (6R)-5,10-methenyltetrahydrofolate + NADPH [RHEA:22812]

Pathway: tetrahydrofolate interconversion (one-carbon metabolism) in Microbacterium trichothecenolyticum.
